Organism: Pan paniscus
Source: Rat Genome Database Pathway Ontology annotations
Evidence codes: ISO sequence orthology

Genes annotated directly (1):
- AKR1C3 (aldo-keto reductase family 1 member C3): ISO PMID:4392955

Further genes annotated to more specific terms (60):
ACAT2, ACOX2, AKR1C4, AKR1D1, AMACR, BAAT, CH25H, CYP11A1, CYP11B1, CYP11B2, CYP17A1, CYP19A1, CYP27A1, CYP39A1, CYP46A1, CYP51A1, CYP7A1, CYP7B1, CYP8B1, DHCR24, DHCR7, EBP, FDFT1, FDPS, FDX1,
FDXR, GGPS1, HMGCR, HMGCS1, HSD11B1, HSD11B2, HSD17B2, HSD17B3, HSD17B4, HSD17B7, HSD3B2, HSD3B7, IDI1, LBR, LIPA, LOC100994126, LSS, MSMO1, MVD, MVK, NSDHL, PMVK, POR, SC5D, SCP2,
SLC27A5, SOAT1, SQLE, SRD5A1, SRD5A2, STAR, STS, SULT1E1, SULT2A1, TM7SF2

Pathway: isoprenoid metabolic pathway
Those metabolic reactions involved in the synthesis, utilization and/or degradation of isoprenoids or terpenoids - a large class of organic biomolecules. Isoprenoids are precursors of sterols such as cholesterol and its derivatives and also of non-sterol molecules, many of which are used in the post-translational modification of proteins. Plant isoprenoids are among the most commonly found and have a broad range of uses and applications in plants and beyond.
Identifier: PW:0000248
Parent terms: is a lipid metabolic pathway
Child terms with annotated genes: isoprenoid biosynthetic pathway (46); steroid metabolic pathway (60)
